Xylan degradation in Cellulomonas biazotea

Class: Glycan degradation. Proteins placed by automatic annotation (unreviewed entries).

Other members. Genes: CBZ_32820 (A0A402DVW5)
